Glycogen biosynthesis in Pseudozobellia thermophila

Class: Glycan biosynthesis. Proteins placed by automatic annotation (unreviewed entries).

Other members. Genes: glgB (SAMN04488513_11010, A0A1M6MIX8)
